gliotoxin inactivation in Penicillium rubens
Subsystem of Prubens (Penicillium-GEMs), a genome-scale metabolic model of Penicillium rubens. It holds 3 reactions and 2 genes.
The model file names no subsystems; reactions are grouped by the subsystem or pathway that their identifiers have in BiGG, VMH, KEGG or MetaCyc, so a group may be only a fragment of its pathway.

1. no name RXN-16208 (RXN-16208)
   NAD(P)H + gliotoxin + H+ ⇌ NAD(P)+ + dithiolgliotoxin  (CCO-CYTOSOL)
   Genes: unknown gene

2. no name ENZRXN-23429 (RXN-16211)
   S-adenosyl-L-methionine + dithiolgliotoxin → S-adenosyl-L-homocysteine + H+ + mono(methylthio)gliotoxin  (CCO-CYTOSOL)
   Genes: gtmA or N7525_008083

3. no name ENZRXN-23430 (RXN-16212)
   mono(methylthio)gliotoxin + S-adenosyl-L-methionine → H+ + S-adenosyl-L-homocysteine + bis(methylthio)gliotoxin  (CCO-CYTOSOL)
   Genes: gtmA or N7525_008083